L-phenylalanine degradation in Roseateles oligotrophus

Class: Amino-acid degradation. Proteins placed by automatic annotation (unreviewed entries).

Other members. Genes: HNP55_000690 (A0A840L6F3)
